Phosphatidylglycerol biosynthesis in Desulfofundulus australicus DSM 11792

Class: Phospholipid metabolism. Proteins placed by automatic annotation (unreviewed entries).

Sub-pathway: phosphatidylglycerol from CDP-diacylglycerol
Step 1 of 2: CDP-diacylglycerol--glycerol-3-phosphate 1-phosphatidyltransferase (EC 2.7.8.5). Genes: SAMN02745218_00494 (A0A1M4UKQ2)
  a CDP-1,2-diacyl-sn-glycerol + sn-glycerol 3-phosphate = a 1,2-diacyl-sn-glycero-3-phospho-(1'-sn-glycero-3'-phosphate) + CMP + H(+) [RHEA:12593]
